One subsystem of Path2Models BMID000000140659, a genome-scale metabolic model of Ruegeria sp. (strain TM1040): 1 reaction and 3 genes.
The model assigns no subsystems; reactions are grouped by the KEGG pathway of their KEGG reaction, so a group may be only a fragment of its pathway. Arrows are two-way because the pipeline did not curate directions.

- 2 H(+) + NADH(2-) + flavin mononucleotide <-> FMNH2 + NAD(+) in the intracellular. FMNH2:NAD+ oxidoreductase (EC 1.5.1.-, 1.5.1.29, 1.5.1.39, 1.5.1.41, 1.5.1.42), encoded by MetaCyc_GHCT_3190_MONOMER or MetaCyc_GHCT_3397_MONOMER or MetaCyc_GHCT_784_MONOMER.

Genes: MetaCyc_GHCT_3190_MONOMER, MetaCyc_GHCT_3397_MONOMER, MetaCyc_GHCT_784_MONOMER

Subsystem: Biosynthesis of type II polyketide products